# Glycerophospholipid metabolism - Pseudothermotoga hypogea
KEGG pathway phy00564
Organism: Pseudothermotoga hypogea (Prokaryotes > Bacteria > Thermotogota > Pseudothermotoga)
Genes are placed on KEGG's reference pathway by orthology. The organism may not use every step.
Only part of this genome's gene assignments is listed here.
Class: Metabolism > Lipid metabolism

## Reactions
- Phosphatidate => CDP-diacylglycerol. CTP + Phosphatidate <=> Diphosphate + CDP-diacylglycerol (R01799, EC 2.7.7.41). Catalysed by phosphatidate cytidylyltransferase: AJ81_03120.
- sn-Glycero-3-phosphocholine => sn-Glycerol 3-phosphate + Choline. sn-Glycero-3-phosphocholine + H2O <=> Choline + sn-Glycerol 3-phosphate (R01030, EC 3.1.4.46). Catalysed by glycerophosphoryl diester phosphodiesterase: AJ81_07335.
- sn-Glycerol 3-phosphate <=> Glycerone phosphate. sn-Glycerol 3-phosphate + NAD+ <=> Glycerone phosphate + NADH + H+ (R00842, EC 1.1.1.94). Catalysed by glycerol-3-phosphate dehydrogenase (NAD(P)+): gpsA (AJ81_04090).
- 1-Acyl-sn-glycerol 3-phosphate => Phosphatidate. Phosphatidate + CoA <=> 1-Acyl-sn-glycerol 3-phosphate + Acyl-CoA (R02241, EC 2.3.1.51). Catalysed by 1-acyl-sn-glycerol-3-phosphate acyltransferase: AJ81_04260.
- Glycerone phosphate => sn-Glycerol 1-phosphate. sn-Glycerol 1-phosphate + NAD+ <=> Glycerone phosphate + NADH + H+ (R05679, EC 1.1.1.261). Catalysed by glycerol-1-phosphate dehydrogenase [NAD(P)+]: AJ81_07220.
- Glycerone phosphate => sn-Glycerol 1-phosphate. sn-Glycerol 1-phosphate + NADP+ <=> Glycerone phosphate + NADPH + H+ (R05680, EC 1.1.1.261). Catalysed by glycerol-1-phosphate dehydrogenase [NAD(P)+]: AJ81_07220.
- sn-Glycerol 3-phosphate <=> Glycerone phosphate. sn-Glycerol 3-phosphate + NADP+ <=> Glycerone phosphate + NADPH + H+ (R00844, EC 1.1.1.94). Catalysed by glycerol-3-phosphate dehydrogenase (NAD(P)+): gpsA.
- sn-Glycerol 3-phosphate <=> Glycerone phosphate. sn-Glycerol 3-phosphate + FAD <=> Glycerone phosphate + FADH2 (R00848, EC 1.1.5.3). Catalysed by glycerol-3-phosphate dehydrogenase: AJ81_06190, AJ81_09645.
- sn-Glycerol 3-phosphate => CDP-glycerol. CTP + sn-Glycerol 3-phosphate <=> Diphosphate + CDP-glycerol (R00856, EC 2.7.7.39). Catalysed by glycerol-3-phosphate cytidylyltransferase: AJ81_08805.
- sn-Glycerol 3-phosphate => 1-Acyl-sn-glycerol 3-phosphate. Acyl phosphate + sn-Glycerol 3-phosphate <=> 1-Acyl-sn-glycerol 3-phosphate + Orthophosphate (R12241, EC 2.3.1.275). Catalysed by acyl phosphate:glycerol-3-phosphate acyltransferase: AJ81_04885, AJ81_06545, AJ81_09845.
- sn-Glycero-3-phosphoethanolamine => Ethanolamine + sn-Glycerol 3-phosphate. sn-Glycero-3-phosphoethanolamine + H2O <=> Ethanolamine + sn-Glycerol 3-phosphate (R01470, EC 3.1.4.46). Catalysed by glycerophosphoryl diester phosphodiesterase: AJ81_07335.
- CDP-diacylglycerol => Phosphatidylglycerophosphate. CDP-diacylglycerol + sn-Glycerol 3-phosphate <=> CMP + Phosphatidylglycerophosphate (R01801, EC 2.7.8.5). Catalysed by CDP-diacylglycerol---glycerol-3-phosphate 3-phosphatidyltransferase: AJ81_04035.
